Pathway: p53 signaling pathway - Carettochelys insculpta (pitted-shelled turtle)
KEGG pathway ciz04115
Organism: Carettochelys insculpta (pitted-shelled turtle) (Eukaryotes > Animals > Reptiles > Testudines)
Genes are placed on KEGG's reference pathway by orthology. The organism may not use every step.
Only part of this genome's gene assignments is listed here.
Class: Cellular Processes > Cell growth and death

## Interactions and regulation (reference wiring, genes placed by orthology)
ATM activates CHEK2 and TP53 by phosphorylation.
CHEK2 activates TP53 by phosphorylation.
TP53 activates MDM2.
TP53 induces expression of CDKN1A/142017876 [CDKN1A], SFN, GADD45B/GADD45G/GADD45A, FAS, PIDD1, 142004182 [TNFRSF10A_B], BAX, PMAIP1, EI24, ZMAT3, SIAH1, IGFBP3, SERPINE1, CD82, THBS1, SERPINB5, DDB2, RRM2B/RRM2, SESN3 group (SESN3, SESN1, SESN2, 142020000 [SESN1_3]), PTEN, TSC2, STEAP3, MDM2, COP1, RCHY1, CCNG1/CCNG2, PPM1D, TP73, SIVA1 and AIFM2.
SFN inhibits the complex of CDK1 + CCNB1/CCNB2.
CDKN1A/142017876 [CDKN1A] inhibits the complex of CDK4/CDK6 + CCND1/CCND2/CCND3 and the complex of CDK2 + CCNE2/CCNE1.
GADD45B/GADD45G/GADD45A inhibits the complex of CDK1 + CCNB1/CCNB2.
142004182 [TNFRSF10A_B] acts indirectly on CASP8.
CASP8 activates CASP3.
SIVA1 inhibits BCL2L1 and BCL2.
BCL2 inhibits BAX.
BCL2L1 inhibits BAX.
SIAH1 acts indirectly on CYCS/142016666 [CYC].
CYCS/142016666 [CYC] activates CASP9.
CASP9 activates CASP3.
IGFBP3 inhibits IGF1.
ATR activates CHEK1 and TP53 by phosphorylation.
CHEK1 activates TP53 by phosphorylation.
BID acts indirectly on CYCS/142016666 [CYC].
APAF1 activates CASP9.
MDM4 activates MDM2.
MDM4 inhibits TP53.
PPP1R13L inhibits TP53.

## Genes
PTEN (142016132): (RefSeq) phosphatidylinositol 3,4,5-trisphosphate 3-phosphatase and dual-specificity protein phosphatase PTEN [K01110; EC 3.1.3.16, 3.1.3.48, 3.1.3.67]
APAF1 (142022007): apoptotic protease-activating factor [K02084]
CDK1 (142016060): (RefSeq) cyclin-dependent kinase 1 [K02087; EC 2.7.11.22, 2.7.11.23]
CDK4 (142002927): (RefSeq) cyclin-dependent kinase 4 isoform X1 [K02089; EC 2.7.11.22]
CDK6 (142008000): (RefSeq) cyclin-dependent kinase 6 [K02091; EC 2.7.11.22]
BAX (142024421): apoptosis regulator BAX [K02159]
BCL2 (142009557): apoptosis regulator Bcl-2 [K02161]
CASP3 (142012536): (RefSeq) caspase-3 [K02187; EC 3.4.22.56]
CDK2 (142003217): (RefSeq) cyclin-dependent kinase 2 [K02206; EC 2.7.11.22]
CHEK1 (142001539): (RefSeq) serine\/threonine-protein kinase Chk1 [K02216; EC 2.7.11.1]
SERPINE1 (142005644): plasminogen activator inhibitor 1 [K03982]
FAS (142016134): (RefSeq) tumor necrosis factor receptor superfamily member 6 [K04390]
CASP8 (142016660): (RefSeq) caspase-8 isoform X1 [K04398; EC 3.4.22.61]
CASP9 (142025619): (RefSeq) caspase-9 [K04399; EC 3.4.22.62]
GADD45B (142002271): growth arrest and DNA-damage-inducible protein [K04402]
GADD45G (142013548): growth arrest and DNA-damage-inducible protein [K04402]
GADD45A (142017581): growth arrest and DNA-damage-inducible protein [K04402]
TP53 (142005728): tumor protein p53 [K04451]
CCND1 (142014598): G1/S-specific cyclin-D1 [K04503]
SIAH1 (142020693): E3 ubiquitin-protein ligase SIAH1 isoform X1 [K04506; EC 2.3.2.27]
BCL2L1 (142022263): Bcl-2-like 1 (apoptosis regulator Bcl-X) [K04570]
142004182: tumor necrosis factor receptor superfamily member 10B-like isoform X1 [K04722]
BID (142019147): BH3 interacting domain death agonist [K04726]
ATM (142008067): (RefSeq) serine-protein kinase ATM isoform X1 [K04728; EC 2.7.11.1]
IGF1 (142007244): insulin-like growth factor 1 [K05459]
CCNB1 (142013177): G2/mitotic-specific cyclin-B1 [K05868]
CD82 (142014643): (RefSeq) CD82 antigen [K06509]
CDKN1A (142002041): cyclin-dependent kinase inhibitor 1A [K06625]
142017876: cyclin-dependent kinase inhibitor 1A [K06625]
CCNE2 (142008246): G1/S-specific cyclin-E1 [K06626]
CCNE1 (142020495): G1/S-specific cyclin-E1 [K06626]
ATR (142018486): (RefSeq) serine\/threonine-protein kinase ATR [K06640; EC 2.7.11.1]
CHEK2 (142022581): (RefSeq) serine\/threonine-protein kinase Chk2 isoform X1 [K06641; EC 2.7.11.1]
MDM2 (142022873): E3 ubiquitin-protein ligase Mdm2 isoform X1 [K06643; EC 2.3.2.27]
SFN (142001192): stratifin [K06644]
TSC2 (142021878): tuberous sclerosis 2 [K07207]
CYCS (142007938): cytochrome c [K08738]
142016666: cytochrome c [K08738]
MDM4 (142001764): protein Mdm4 [K10127]
PIDD1 (142014775): leucine-rich repeats and death domain-containing protein [K10130]
PMAIP1 (142013234): phorbol-12-myristate-13-acetate-induced protein 1 [K10131]
EI24 (142001527): etoposide-induced 2.4 mRNA [K10134]
ZMAT3 (142018579): zinc finger, matrin type 3 [K10137]
IGFBP3 (142009668): insulin-like growth factor-binding protein 3 [K10138]
SERPINB5 (142009553): serpin B5 [K10139]
DDB2 (142014562): DNA damage-binding protein 2 isoform X1 [K10140]
SESN3 (142007693): sestrin 1/3 [K10141]
SESN1 (142011393): sestrin 1/3 [K10141]
142020000: sestrin 1/3 [K10141]
STEAP3 (142016773): metalloreductase STEAP3 [K10142; EC 1.16.1.-]
COP1 (142017849): E3 ubiquitin-protein ligase COP1 isoform X1 [K10143; EC 2.3.2.27]
RCHY1 (142012857): RING finger and CHY zinc finger domain-containing protein 1 isoform X1 [K10144; EC 2.3.2.27]
CCNG1 (142021027): cyclin G1 [K10145]
CCNG2 (142012173): cyclin G2 [K10146]
PPM1D (142023053): (RefSeq) protein phosphatase 1D [K10147; EC 3.1.3.16]
TP73 (142025573): tumor protein p73 [K10148]
CCND2 (142017771): G1/S-specific cyclin-D2 [K10151]
CCND3 (142001863): G1/S-specific cyclin-D3 [K10152]
RRM2B (142009179): (RefSeq) ribonucleoside-diphosphate reductase subunit M2 B [K10808; EC 1.17.4.1]
RRM2 (142010573): (RefSeq) ribonucleoside-diphosphate reductase subunit M2 isoform X1 [K10808; EC 1.17.4.1]
THBS1 (142014421): thrombospondin 1 [K16857]
GORAB (142017731): RAB6-interacting Golgin [K19748]
SESN2 (142001337): sestrin 2 [K20394]
CCNB2 (142019647): G2/mitotic-specific cyclin-B2 [K21770]
SIVA1 (142015263): apoptosis regulatory protein Siva [K22744]
AIFM2 (142016094): apoptosis-inducing factor 2 [K22745]
PPP1R13L (142024388): RelA-associated inhibitor [K27356]
